Transport in Halomicronema hongdechloris C2206
Subsystem of EMBL GEMs Halomicronema hongdechloris C2206, a genome-scale metabolic model of Halomicronema hongdechloris C2206. It holds 44 reactions and 31 genes.
The model file names no subsystems; reactions are grouped by the subsystem or pathway that their identifiers have in BiGG, VMH, KEGG or MetaCyc, so a group may be only a fragment of its pathway.

reaction | equation | compartment | EC | gene rule | PMID
Choline sulfate transport in via ABC system | ATP [cytosol] + H2O [cytosol] + Choline sulfate [extracellular space] → ADP [cytosol] + H+ [cytosol] + Phosphate [cytosol] + Choline sulfate [cytosol] | several | - | - | -
Chloride transport via proton antiport (2:1) (periplasm) | H+ [cytosol] + 2 Chloride [extracellular space] ⇌ 2 Chloride [cytosol] + H+ [extracellular space] | several | - | - | -
Cobalt (Co+2) transport via diffusion (extracellular to cytoplasm) | Co2+ [cytosol] ⇌ Co2+ [extracellular space] | several | - | WP_088430214.1 | -
D-alanine transport via proton symport | D-Alanine [extracellular space] + H+ [extracellular space] ⇌ D-Alanine [cytosol] + H+ [cytosol] | several | - | WP_080809152.1 | -
Dodecanoate transport via proton symport | Dodecanoate (n-C12:0) [periplasm] + H+ [periplasm] → Dodecanoate (n-C12:0) [cytosol] + H+ [cytosol] | several | - | - | -
Dextrin transport in via proton symport | H+ [extracellular space] + Dextrin [extracellular space] → H+ [cytosol] + Dextrin [cytosol] | several | - | - | -
D-serine transport via proton symport | H+ [extracellular space] + D-Serine [extracellular space] ⇌ H+ [cytosol] + D-Serine [cytosol] | several | - | - | -
Iron (II) transport via ABC system | ATP [cytosol] + H2O [cytosol] + Fe2+ [extracellular space] → ADP [cytosol] + Fe2+ [cytosol] + H+ [cytosol] + Phosphate [cytosol] | several | - | WP_080806186.1 or WP_088431106.1 | -
Iron  III  dicitrate transport via ABC system | ATP [cytosol] + H2O [cytosol] + 2 Citrate [extracellular space] + Fe3+ [extracellular space] → ADP [cytosol] + 2 Citrate [cytosol] + Fe3+ [cytosol] + H+ [cytosol] + Phosphate [cytosol] | several | - | WP_080810335.1 and WP_080811021.1 and WP_088431749.1 | -
Glucose 1 phosphate transport via phosphate antiport | 2 Phosphate [cytosol] + D-Glucose 1-phosphate [extracellular space] → D-Glucose 1-phosphate [cytosol] + 2 Phosphate [extracellular space] | several | - | - | -
D-glucose transport via ABC system | ATP [cytosol] + H2O [cytosol] + D-Glucose [extracellular space] → ADP [cytosol] + D-Glucose [cytosol] + H+ [cytosol] + Phosphate [cytosol] | several | 3.6.3.17 | WP_080808916.1 and WP_088429103.1 and WP_088429716.1 | -
D-glucuronate transport via proton symport, reversible | D-Glucuronate [extracellular space] + H+ [extracellular space] ⇌ D-Glucuronate [cytosol] + H+ [cytosol] | several | - | - | -
Glycine betaine transport via proton symport, reversible | Glycine betaine [extracellular space] + H+ [extracellular space] ⇌ Glycine betaine [cytosol] + H+ [cytosol] | several | - | - | -
Sn-Glycerol 3-phosphate transport via ABC system | ATP [cytosol] + H2O [cytosol] + Glycerol 3-phosphate [extracellular space] → ADP [cytosol] + Glycerol 3-phosphate [cytosol] + H+ [cytosol] + Phosphate [cytosol] | several | 3.6.3.20 | WP_080805809.1 and WP_080807723.1 and WP_088430776.1 | -
Glycogen transport in | Glycogen [extracellular space] → Glycogen [cytosol] | several | - | - | -
Glycerol transport via uniport (facilitated diffusion) | Glycerol [extracellular space] → Glycerol [cytosol] | several | - | WP_080806328.1 | -
Hexadecanoate transport via proton symport | H+ [periplasm] + Hexadecanoate (n-C16:0) [periplasm] → H+ [cytosol] + Hexadecanoate (n-C16:0) [cytosol] | several | - | WP_088430634.1 | -
Indoleacetaldehyde transport  extracellular | Indole 3 acetaldehyde [cytosol] ⇌ Indole 3 acetaldehyde [extracellular space] | several | - | - | -
L-isoleucine transport via ABC system | ATP [cytosol] + H2O [cytosol] + L-Isoleucine [extracellular space] → ADP [cytosol] + H+ [cytosol] + L-Isoleucine [cytosol] + Phosphate [cytosol] | several | - | - | -
Lactose transport via PEP:Pyr PTS | Phosphoenolpyruvate [cytosol] + Lactose [extracellular space] → Pyruvate [cytosol] + Lactose-6-phosphate [cytosol] | several | - | - | -
L leucine reversible transport via proton symport | H+ [extracellular space] + L-Leucine [extracellular space] ⇌ H+ [cytosol] + L-Leucine [cytosol] | several | - | - | -
Maltose transport via ABC system | ATP [cytosol] + H2O [cytosol] + Maltose [extracellular space] → ADP [cytosol] + H+ [cytosol] + Maltose [cytosol] + Phosphate [cytosol] | several | 3.6.3.19 | WP_080808916.1 and WP_088429103.1 and WP_088429716.1 | -
MALTHPabc | ATP [cytosol] + H2O [cytosol] + Maltoheptaose [extracellular space] → ADP [cytosol] + H+ [cytosol] + Maltoheptaose [cytosol] + Phosphate [cytosol] | several | - | WP_080808916.1 and WP_088429103.1 and WP_088429716.1 | -
Magnesium transport in/out via permease (no H+) | Magnesium [extracellular space] → Magnesium [cytosol] | several | - | WP_088430214.1 | -
Manganese transport in via proton symport | H+ [extracellular space] + Mn2+ [extracellular space] → H+ [cytosol] + Mn2+ [cytosol] | several | - | - | -
Methanesulfonate transport via ABC system | ATP [cytosol] + H2O [cytosol] + Methanesulfonate [extracellular space] → ADP [cytosol] + H+ [cytosol] + Methanesulfonate [cytosol] + Phosphate [cytosol] | several | - | WP_080811353.1 and WP_080811354.1 and WP_080811355.1 | -
Ammonia ireversible transport (periplasm) | H+ [periplasm] + Ammonium [periplasm] → H+ [cytosol] + Ammonium [cytosol] | several | - | WP_088428799.1 or WP_088429097.1 | -
Nitrate transport in via nitrite antiport | Nitrite [cytosol] + Nitrate [extracellular space] → Nitrate [cytosol] + Nitrite [extracellular space] | several | - | WP_080807035.1 | -
O-antigen unit (O5) translocase | H+ [periplasm] + Undecaprenyl diphosphate galactose-rhamnose-mannose-abequose-acetyl [cytosol] → H+ [cytosol] + Undecaprenyl diphosphate galactose-rhamnose-mannose-abequose-acetyl [periplasm] | several | - | - | -
O-antigen unit (O5) translocase | Undecaprenyl diphosphate galactose-rhamnose-mannose-abequose-acetyl [periplasm] → Undecaprenyl diphosphate galactose-rhamnose-mannose-abequose-acetyl [extracellular space] | several | - | - | -
Octadecanoate transport via proton symport | H+ [periplasm] + Octadecanoate (n-C18:0) [periplasm] → H+ [cytosol] + Octadecanoate (n-C18:0) [cytosol] | several | - | - | -
Octadecenoate transport via proton symport | H+ [periplasm] + Octadecenoate (n-C18:1) [periplasm] → H+ [cytosol] + Octadecenoate (n-C18:1) [cytosol] | several | - | - | -
Phosphate transport via ABC system | ATP [cytosol] + H2O [cytosol] + Phosphate [extracellular space] → ADP [cytosol] + H+ [cytosol] + 2 Phosphate [cytosol] | several | 3.6.3.27 | WP_080811219.1 | -
L-proline transport via ABC system | ATP [cytosol] + H2O [cytosol] + L-Proline [extracellular space] → ADP [cytosol] + H+ [cytosol] + Phosphate [cytosol] + L-Proline [cytosol] | several | - | WP_080809342.1 and WP_080809345.1 and WP_088429194.1 | -
Putrescine transport via ABC system | ATP [cytosol] + H2O [cytosol] + Putrescine [extracellular space] → ADP [cytosol] + H+ [cytosol] + Phosphate [cytosol] + Putrescine [cytosol] | several | 3.6.3.31 | WP_080814155.1 and WP_080814157.1 and WP_080814178.1 and WP_088428885.1 | -
Agmatine/putrescine antiporter (periplasm) | Putrescine [cytosol] + Agmatine [periplasm] ⇌ Agmatine [cytosol] + Putrescine [periplasm] | several | - | - | -
D-ribose transport via ABC system | ATP [cytosol] + H2O [cytosol] + D-Ribose [extracellular space] → ADP [cytosol] + H+ [cytosol] + Phosphate [cytosol] + D-Ribose [cytosol] | several | 3.6.3.17 | WP_080808916.1 and WP_088429103.1 and WP_088429716.1 | -
Sulfate transport in via proton symport | H+ [extracellular space] + Sulfate [extracellular space] → H+ [cytosol] + Sulfate [cytosol] | several | - | WP_080804792.1 | -
Spermidine transport via ABC system | ATP [cytosol] + H2O [cytosol] + Spermidine [extracellular space] → ADP [cytosol] + H+ [cytosol] + Phosphate [cytosol] + Spermidine [cytosol] | several | 3.6.3.31 | WP_080814155.1 and WP_080814157.1 and WP_080814178.1 and WP_088428885.1 | -
Sulfur diffusion | Sulfur [extracellular space] ⇌ Sulfur [cytosol] | several | - | none (spontaneous) | -
Trehalose  transport via ABC system | ATP [cytosol] + H2O [cytosol] + Trehalose [extracellular space] → ADP [cytosol] + H+ [cytosol] + Phosphate [cytosol] + Trehalose [cytosol] | several | - | WP_080808916.1 and WP_088429103.1 and WP_088429716.1 | -
Tetradecanoate transport via proton symport | H+ [periplasm] + Tetradecanoate (n-C14:0) [periplasm] → H+ [cytosol] + Tetradecanoate (n-C14:0) [cytosol] | several | - | - | -
D-xylose transport via ABC system | ATP [cytosol] + H2O [cytosol] + D-Xylose [extracellular space] → ADP [cytosol] + H+ [cytosol] + Phosphate [cytosol] + D-Xylose [cytosol] | several | - | WP_080808916.1 and WP_088429103.1 and WP_088429716.1 | -
Zinc transport out via antiport | Zinc [cytosol] + H+ [extracellular space] + Potassium [extracellular space] → H+ [cytosol] + Potassium [cytosol] + Zinc [extracellular space] | several | - | WP_088430856.1 | -

Genes: WP_088430214.1, WP_080809152.1, WP_080806186.1, WP_088431106.1, WP_080810335.1, WP_080811021.1, WP_088431749.1, WP_080808916.1, WP_088429103.1, WP_088429716.1, WP_080805809.1, WP_080807723.1, WP_088430776.1, WP_080806328.1, WP_088430634.1, WP_080811353.1, WP_080811354.1, WP_080811355.1, WP_088428799.1, WP_088429097.1, WP_080807035.1, WP_080811219.1, WP_080809342.1, WP_080809345.1, WP_088429194.1, WP_080814155.1, WP_080814157.1, WP_080814178.1, WP_088428885.1, WP_080804792.1, WP_088430856.1